Organism: Mycolicibacterium hassiacum DSM 44199. Proteins placed by automatic annotation (unreviewed entries).

Member: tRNA-guanosine(34) preQ1 transglycosylase (EC 2.4.2.29). Genes: tgt (C731_0231, K5B9N2)
  7-aminomethyl-7-carbaguanine + guanosine(34) in tRNA = 7-aminomethyl-7-carbaguanosine(34) in tRNA + guanine [RHEA:24104]

Pathway: tRNA-queuosine biosynthesis (trna modification) in Mycolicibacterium hassiacum DSM 44199.
